# beta-Alanine metabolism - Embiotoca jacksoni (black perch)
KEGG pathway eja00410
Organism: Embiotoca jacksoni (black perch) (Eukaryotes > Animals > Fishes > other Teleostei)
Projected from a reference pathway through KEGG orthologs, so not all of it need apply to this organism.
Class: Metabolism > Metabolism of other amino acids

Pyrimidine degradation, uracil => beta-alanine, thymine => 3-aminoisobutanoate (module M00046, complete in this genome):
1. Uracil <=> 5,6-Dihydrouracil. 5,6-Dihydrouracil + NADP+ <=> Uracil + NADPH + H+ (R00978, EC 1.3.1.2). Catalysed by dihydropyrimidine dehydrogenase (NADP+): dpydb (138212727).
2. 5,6-Dihydrouracil <=> 3-Ureidopropionate. 5,6-Dihydrouracil + H2O <=> 3-Ureidopropionate (R02269, EC 3.5.2.2). Catalysed by dihydropyrimidinase: dpys (138194578).
3. 3-Ureidopropionate <=> beta-Alanine. 3-Ureidopropionate + H2O <=> beta-Alanine + CO2 + Ammonia (R00905, EC 3.5.1.6). Catalysed by beta-ureidopropionase: upb1 (138208370).
4. New starting compound: Thymine => (R)-5,6-Dihydrothymine. (R)-5,6-Dihydrothymine + NADP+ <=> Thymine + NADPH + H+ (R01415, EC 1.3.1.2). Catalysed by dihydropyrimidine dehydrogenase (NADP+): dpydb.
5. (R)-5,6-Dihydrothymine => (R)-3-Ureidoisobutyrate. (R)-5,6-Dihydrothymine + H2O <=> (R)-3-Ureidoisobutyrate (R03055, EC 3.5.2.2). Catalysed by dihydropyrimidinase: dpys.
6. (R)-3-Ureidoisobutyrate => (R)-3-Amino-2-methylpropanoate. (R)-3-Ureidoisobutyrate + H2O <=> (R)-3-Amino-2-methylpropanoate + CO2 + Ammonia (R04666, EC 3.5.1.6). Catalysed by beta-ureidopropionase: upb1.

Malonate semialdehyde pathway, propanoyl-CoA => acetyl-CoA (module M00013, partly present):
1. Propanoyl-CoA <=> Propenoyl-CoA. Electron-transferring flavoprotein + Propanoyl-CoA <=> Reduced electron-transferring flavoprotein + Propenoyl-CoA (R04432, EC 1.3.8.1). Catalysed by butyryl-CoA dehydrogenase: acads (138208609). Alternatively: Propanoyl-CoA + Oxygen <=> Propenoyl-CoA + Hydrogen peroxide (R12356, EC 1.3.3.6). Catalysed by acyl-CoA oxidase: acox1 (138209666), acox3 (138215649).
2. Propenoyl-CoA <=> 3-Hydroxypropionyl-CoA. 3-Hydroxypropionyl-CoA <=> Propenoyl-CoA + H2O (R03045, EC 4.2.1.17). Catalysed by enoyl-CoA hydratase: echs1 (138195406); enoyl-CoA hydratase / 3-hydroxyacyl-CoA dehydrogenase / 3,2-trans-enoyl-CoA isomerase: ehhadh (138201293); enoyl-CoA hydratase / long-chain 3-hydroxyacyl-CoA dehydrogenase: hadhab (138200209).
3. 3-Hydroxypropionyl-CoA <=> 3-Hydroxypropanoate. 3-Hydroxypropanoate + CoA <=> 3-Hydroxypropionyl-CoA + H2O (R03158, EC 3.1.2.4). Catalysed by 3-hydroxyisobutyryl-CoA hydrolase: hibch (138201409).
4. 3-Hydroxypropanoate <=> 3-Oxopropanoate. Reaction R01608. No gene is listed for this step.
5. 3-Oxopropanoate => Acetyl-CoA. 3-Oxopropanoate + CoA + NAD+ <=> Acetyl-CoA + CO2 + NADH + H+ (R00705, EC 1.2.1.18, 1.2.1.27). Catalysed by malonate-semialdehyde dehydrogenase (acetylating) / methylmalonate-semialdehyde dehydrogenase: aldh6a1 (138199874), 138203570. Alternatively: 3-Oxopropanoate + CoA + NADP+ <=> Acetyl-CoA + CO2 + NADPH + H+ (R00706, EC 1.2.1.18). Catalysed by malonate-semialdehyde dehydrogenase (acetylating) / methylmalonate-semialdehyde dehydrogenase: aldh6a1, 138203570.

Further reactions:
- beta-Alanine <=> 3-Oxopropanoate. beta-Alanine + 2-Oxoglutarate <=> 3-Oxopropanoate + L-Glutamate (R00908, EC 2.6.1.19). Catalysed by 4-aminobutyrate aminotransferase / (S)-3-amino-2-methylpropionate transaminase: abat (138198426).
- Carnosine => beta-Alanine + L-Histidine. Carnosine + H2O <=> beta-Alanine + L-Histidine (R01166, EC 3.4.13.18). Catalysed by cytosolic nonspecific dipeptidase: cndp2 (138214848).
- L-Aspartate => beta-Alanine. L-Aspartate <=> beta-Alanine + CO2 (R00489, EC 4.1.1.11, 4.1.1.15). Catalysed by glutamate decarboxylase: 138200855, gad2 (138204449), 138207283, gad3 (138212758); sulfinoalanine decarboxylase / aspartate 1-decarboxylase: csad (138193299).
- Malonyl-CoA => Acetyl-CoA. Malonyl-CoA <=> Acetyl-CoA + CO2 (R00233, EC 4.1.1.9). Catalysed by malonyl-CoA decarboxylase: mlycd (138206385).
- Spermine => Spermidine + 3-Aminopropanal. Spermine + Oxygen + H2O <=> Spermidine + 3-Aminopropanal + Hydrogen peroxide (R09076, EC 1.5.3.16). Catalysed by spermine oxidase: smox (138209113).
- 3-Aminopropanal => beta-Alanine. 3-Aminopropanal + NAD+ + H2O <=> beta-Alanine + NADH + H+ (R00904, EC 1.2.1.3, 1.2.1.5). Catalysed by aldehyde dehydrogenase (NAD+): aldh3a2b (138196263), aldh16a1 (138198419), 138208541, 138208543, 138211883; aldehyde dehydrogenase (NAD(P)+): aldh3b4 (138191697), aldh3b1 (138215277); aldehyde dehydrogenase family 9 member A1: aldh9a1a.1 (138199063), aldh9a1b (138207389); aldehyde dehydrogenase family 7 member A1: aldh7a1 (138198564).
- 4-Aminobutyraldehyde => 4-Aminobutanoate. 4-Aminobutyraldehyde + NAD+ + H2O <=> 4-Aminobutanoate + NADH + H+ (R02549, EC 1.2.1.3). Catalysed by aldehyde dehydrogenase (NAD+): aldh3a2b, aldh16a1, 138208541, 138208543, 138211883; aldehyde dehydrogenase family 9 member A1: aldh9a1a.1, aldh9a1b; aldehyde dehydrogenase family 7 member A1: aldh7a1.
- 1,3-Diaminopropane => 3-Aminopropanal. 1,3-Diaminopropane + Oxygen + H2O <=> 3-Aminopropanal + Ammonia + Hydrogen peroxide (R03139, EC 1.4.3.21). Catalysed by primary-amine oxidase: aoc2 (138214238).

Modules complete in this genome:
- Pyrimidine degradation, uracil => beta-alanine, thymine => 3-aminoisobutanoate (M00046)
